Pathway: Novobiocin biosynthesis - Veillonella rodentium
KEGG pathway vrm00401
Organism: Veillonella rodentium (Prokaryotes > Bacteria > other Bacillota > Veillonella)
Genes are placed on KEGG's reference pathway by orthology. The organism may not use every step.
Class: Metabolism > Biosynthesis of other secondary metabolites

## Reactions
* L-Tyrosine <=> 3-(4-Hydroxyphenyl)pyruvate. L-Tyrosine + 2-Oxoglutarate <=> 3-(4-Hydroxyphenyl)pyruvate + L-Glutamate (R00734, EC 2.6.1.1, 2.6.1.57, 2.6.1.9). Catalysed by aspartate aminotransferase: aspC_1 (44547418_00073); histidinol-phosphate aminotransferase: hisC (44547418_00141); aromatic-amino-acid transaminase: aspC_2 (44547418_01174).

## Compounds on the reference map, across all species
L-Tyrosine; L-Proline; Prephenate; 3-(4-Hydroxyphenyl)pyruvate; Coumermycin A1; Novobiocin; Clorobiocin; 3-Dimethylallyl-4-hydroxyphenylpyruvate; 3-Dimethylallyl-4-hydroxymandelic acid; 3-Dimethylallyl-4-hydroxybenzoate; 3-Dimethylallyl-4-hydroxybenzaldehyde; 3-Dimethylallyl-beta-hydroxy-L-tyrosyl-[pcp]; L-Tyrosyl-[pcp]; beta-Hydroxy-L-tyrosyl-[pcp]; beta-Keto-L-tyrosyl-[pcp]; 2-Hydroxy-beta-keto-L-tyrosyl-[pcp]; 3-Amino-4,7-dihydroxycoumarin; 3-Amino-4,7-dihydroxy-8-chlorocoumarin; L-Prolyl-[pcp]; Chlorobiocic acid; Novclobiocin 105; Novclobiocin 104; Novobiocic acid; Demethyldecarbamoylnovobiocin; Decarbamoylnovobiocin; 3-Methylpyrrole-2,4-dicarboxylic acid; Coumermic acid; Coumermycin D; dTDP-5-dimethyl-L-lyxose; Pyrrole-2-carbonyl-[pcp]; 8-Demethylnovobiocic acid; 5-[[(4,7-Dihydroxy-2-oxo-2H-1-benzopyran-3-yl)amino]carbonyl]-4-methyl-1H-pyrrole-3-carboxylate

## Related pathways
* Arginine and proline metabolism; Phenylalanine, tyrosine and tryptophan biosynthesis
